A KEGG organism pathway
Organism: Pseudoalteromonas sp. MT33b (Prokaryotes > Bacteria > other Gammaproteobacteria > Pseudoalteromonas)
Projected from a reference pathway through KEGG orthologs, so not all of it need apply to this organism.

Reaction sequence 1
(1) L-Aspartate => 4-Phospho-L-aspartate. ATP + L-Aspartate <=> ADP + 4-Phospho-L-aspartate (R00480, EC 2.7.2.4). Catalysed by aspartate kinase: H3302_03940, lysC (H3302_09420); bifunctional aspartokinase / homoserine dehydrogenase 1: thrA (H3302_12220); bifunctional aspartokinase / homoserine dehydrogenase 2: metL (H3302_14060).
(2) 4-Phospho-L-aspartate => L-Aspartate 4-semialdehyde. L-Aspartate 4-semialdehyde + Orthophosphate + NADP+ <=> 4-Phospho-L-aspartate + NADPH + H+ (R02291, EC 1.2.1.11). Catalysed by aspartate-semialdehyde dehydrogenase: H3302_10280, asd (H3302_19570).
(3) L-Aspartate 4-semialdehyde <=> L-Homoserine. L-Homoserine + NAD+ <=> L-Aspartate 4-semialdehyde + NADH + H+ (R01773, EC 1.1.1.3). Catalysed by bifunctional aspartokinase / homoserine dehydrogenase 1: thrA; bifunctional aspartokinase / homoserine dehydrogenase 2: metL. Alternatively: L-Homoserine + NADP+ <=> L-Aspartate 4-semialdehyde + NADPH + H+ (R01775, EC 1.1.1.3). Catalysed by bifunctional aspartokinase / homoserine dehydrogenase 1: thrA; bifunctional aspartokinase / homoserine dehydrogenase 2: metL.
(4) L-Homoserine => O-Phospho-L-homoserine. ATP + L-Homoserine <=> ADP + O-Phospho-L-homoserine (R01771, EC 2.7.1.39). Catalysed by homoserine kinase: thrB (H3302_12215).
(5) O-Phospho-L-homoserine => L-Threonine. O-Phospho-L-homoserine + H2O <=> L-Threonine + Orthophosphate (R01466, EC 4.2.3.1). Catalysed by threonine synthase: thrC (H3302_12210).

Reaction sequence 2
(1) 3-Phospho-D-glycerate <=> 3-Phosphonooxypyruvate. 3-Phospho-D-glycerate + NAD+ <=> 3-Phosphonooxypyruvate + NADH + H+ (R01513, EC 1.1.1.95). Catalysed by D-3-phosphoglycerate dehydrogenase / 2-oxoglutarate reductase: serA (H3302_11995).
(2) 3-Phosphonooxypyruvate <=> O-Phospho-L-serine. O-Phospho-L-serine + 2-Oxoglutarate <=> 3-Phosphonooxypyruvate + L-Glutamate (R04173, EC 2.6.1.52). Catalysed by phosphoserine aminotransferase: serC (H3302_07410).
(3) O-Phospho-L-serine => L-Serine. O-Phospho-L-serine + H2O <=> L-Serine + Orthophosphate (R00582, EC 3.1.3.3). Catalysed by phosphoserine phosphatase: serB (H3302_03690).

Reaction sequence 3
(1) Choline => Betaine aldehyde. Choline + Acceptor <=> Betaine aldehyde + Reduced acceptor (R01025, EC 1.1.99.1). Catalysed by choline dehydrogenase: betA (H3302_11715).
(2) Betaine aldehyde => Betaine. Betaine aldehyde + NAD+ + H2O <=> Betaine + NADH + 2 H+ (R02565, EC 1.2.1.8). Catalysed by betaine-aldehyde dehydrogenase: betB (H3302_11720). Alternatively: Betaine aldehyde + NADP+ + H2O <=> Betaine + NADPH + 2 H+ (R02566, EC 1.2.1.8). Catalysed by betaine-aldehyde dehydrogenase: betB.

Reaction sequence 4
(1) Glycine + Lipoylprotein <=> [Protein]-S8-aminomethyldihydrolipoyllysine + CO2 (R03425, EC 1.4.4.2). Catalysed by glycine cleavage system P protein (glycine dehydrogenase): gcvP (H3302_11475).
(2) [Protein]-S8-aminomethyldihydrolipoyllysine + Tetrahydrofolate <=> Dihydrolipoylprotein + 5,10-Methylenetetrahydrofolate + Ammonia (R04125, EC 2.1.2.10). Catalysed by glycine cleavage system T protein (aminomethyltransferase): gcvT (H3302_11485).
(3) Dihydrolipoylprotein => Lipoylprotein. Dihydrolipoylprotein + NAD+ <=> Lipoylprotein + NADH + H+ (R03815, EC 1.8.1.4). Catalysed by dihydrolipoyl dehydrogenase: lpdA (H3302_13135).
(4) From the substrate of step 2: Glycine + Tetrahydrofolate => Ammonia + 5,10-Methylenetetrahydrofolate. Glycine + Tetrahydrofolate + NAD+ <=> 5,10-Methylenetetrahydrofolate + Ammonia + CO2 + NADH + H+ (R01221, EC 1.4.1.27). Catalysed by glycine cleavage system P protein (glycine dehydrogenase): gcvP; dihydrolipoyl dehydrogenase: lpdA; glycine cleavage system T protein (aminomethyltransferase): gcvT; glycine cleavage system H protein: gcvH (H3302_11480).

Further reactions
* Glycine <=> L-Serine. 5,10-Methylenetetrahydrofolate + Glycine + H2O <=> Tetrahydrofolate + L-Serine (R00945, EC 2.1.2.1). Catalysed by glycine hydroxymethyltransferase: H3302_12200.
* L-Serine => Pyruvate. L-Serine <=> Pyruvate + Ammonia (R00220, EC 4.3.1.17, 4.3.1.19). Catalysed by L-serine dehydratase: H3302_09860; threonine dehydratase: ilvA (H3302_01780).
* L-Threonine <=> Glycine. L-Threonine <=> Glycine + Acetaldehyde (R00751, EC 4.1.2.48). Catalysed by threonine aldolase: ltaE (H3302_19765).
* Glycine <=> L-2-Amino-3-oxobutanoic acid. Acetyl-CoA + Glycine <=> CoA + L-2-Amino-3-oxobutanoic acid (R00371, EC 2.3.1.29). Catalysed by glycine C-acetyltransferase: H3302_02840.
* Glycine <=> L-Allothreonine. L-Allothreonine <=> Glycine + Acetaldehyde (R06171, EC 4.1.2.48). Catalysed by threonine aldolase: ltaE.
* L-Threonine => 2-Oxobutanoate. L-Threonine <=> 2-Oxobutanoate + Ammonia (R00996, EC 4.3.1.19). Catalysed by threonine dehydratase: ilvA.
* L-Threonine => L-2-Amino-3-oxobutanoic acid. L-Threonine + NAD+ <=> L-2-Amino-3-oxobutanoic acid + NADH + H+ (R01465, EC 1.1.1.103). Catalysed by threonine 3-dehydrogenase: tdh (H3302_02845).
* L-Serine <=> D-Serine (R00589, EC 5.1.1.10). Catalysed by amino-acid racemase: H3302_16855.
* L-Serine => Phosphatidylserine. CDP-diacylglycerol + L-Serine <=> CMP + Phosphatidylserine (R01800, EC 2.7.8.8). Catalysed by CDP-diacylglycerol---serine O-phosphatidyltransferase: pssA (H3302_08580).
* L-Serine => L-Tryptophan. L-Serine + Indoleglycerol phosphate <=> L-Tryptophan + D-Glyceraldehyde 3-phosphate + H2O (R02722, EC 4.2.1.20). Catalysed by tryptophan synthase alpha chain: trpA (H3302_06560); tryptophan synthase beta chain: trpB (H3302_06565).
* D-Glycerate <=> Hydroxypyruvate. D-Glycerate + NAD+ <=> Hydroxypyruvate + NADH + H+ (R01388, EC 1.1.1.29, 1.1.1.81). Catalysed by glycerate dehydrogenase: H3302_12720; glyoxylate/hydroxypyruvate reductase: H3302_10760.
* D-Glycerate <=> Hydroxypyruvate. D-Glycerate + NADP+ <=> Hydroxypyruvate + NADPH + H+ (R01392, EC 1.1.1.79, 1.1.1.81). Catalysed by glyoxylate/hydroxypyruvate reductase: H3302_10760.
* D-Glycerate => 3-Phospho-D-glycerate. ATP + D-Glycerate <=> ADP + 3-Phospho-D-glycerate (R01514, EC 2.7.1.31). Catalysed by D-glycerate 3-kinase: H3302_18670.
* 2-Phospho-D-glycerate <=> 3-Phospho-D-glycerate (R01518, EC 5.4.2.12). Catalysed by 2,3-bisphosphoglycerate-independent phosphoglycerate mutase: H3302_13260.

Compounds on the reference map, across all species
CO2; Ammonia; Pyruvate; Glycine; Glyoxylate; L-Aspartate; L-Serine; L-Tryptophan; L-Cysteine; Tetrahydrofolate; 2-Oxobutanoate; Choline; 5,10-Methylenetetrahydrofolate; Hydroxypyruvate; L-Threonine; 3-Phospho-D-glycerate; Sarcosine; D-Glycerate; L-Homoserine; Creatine; 5-Aminolevulinate; L-Aspartate 4-semialdehyde; Methylglyoxal; Betaine aldehyde; Guanidinoacetate; 2-Phospho-D-glycerate; Betaine; D-Serine; 1,3-Diaminopropane; O-Phospho-L-serine; N,N-Dimethylglycine; O-Phospho-L-homoserine; [Protein]-S8-aminomethyldihydrolipoyllysine; Aminoacetone; Lipoylprotein; L-Cystathionine; Phosphatidylserine; Dihydrolipoylprotein; 4-Phospho-L-aspartate; (R)-1-Aminopropan-2-ol; 3-Phosphonooxypyruvate; L-2,4-Diaminobutanoate; L-2-Amino-3-oxobutanoic acid; L-Allothreonine; Ectoine; N(gamma)-Acetyldiaminobutyrate; 5-Hydroxyectoine; N(alpha)-Acetyl-L-2,4-diaminobutyrate; (2S,3S)-2-Acetamido-3-hydroxy-4-aminobutyrate; 4-Amino-L-allothreonine

This pathway is Glycine, serine and threonine metabolism - Pseudoalteromonas sp. MT33b.
KEGG pathway psmb00260
Class: Metabolism > Amino acid metabolism

Serine is derived from 3-phospho-D-glycerate, an intermediate of glycolysis, and glycine is derived from serine. Threonine is an essential amino acid, which animals cannot synthesize. In bacteria and plants, threonine is derived from aspartate.

Modules complete in this genome
* Serine biosynthesis, glycerate-3P => serine (M00020)
* Threonine biosynthesis, aspartate => homoserine => threonine (M00018)
* Betaine biosynthesis, choline => betaine (M00555)
* Glycine cleavage system (M00621)

Related pathways
* Glycolysis / Gluconeogenesis; Citrate cycle (TCA cycle); Purine metabolism; Alanine, aspartate and glutamate metabolism; Cysteine and methionine metabolism; Valine, leucine and isoleucine biosynthesis; Lysine biosynthesis; Arginine and proline metabolism; Cyanoamino acid metabolism; D-Amino acid metabolism; Glycerophospholipid metabolism; Sphingolipid metabolism; Pyruvate metabolism; Glyoxylate and dicarboxylate metabolism; Propanoate metabolism; Methane metabolism; Porphyrin metabolism; Sulfur metabolism
